One subsystem of AGORA2 Coprococcus comes ERR1022354, a genome-scale metabolic model of Coprococcus comes ERR1022354, version 2.01: 15 reactions and 20 genes.

1. aldehyde dehydrogenase (aminoacetaldehyde, nad[c]), EC 1.2.1.3
   Aminoacetaldehyde + H2O + NAD+ ⇌ Glycine + 2 H+ + NADH  (cytosol)
   Genes: ERR1022354.contigs.RAST.CDS.3131

2. acetate kinase, EC 2.7.2.1
   Acetate + ATP ⇌ Acetyl phosphate + ADP  (cytosol)
   Genes: ERR1022354.contigs.RAST.CDS.495

3. phosphotransacetylase, EC 2.3.1.8
   Acetyl-CoA + phosphate ⇌ Acetyl phosphate + CoA  (cytosol)
   Genes: ERR1022354.contigs.RAST.CDS.135

4. alcohol dehydrogenase (glycerol), EC 1.1.1.1
   D-Glyceraldehyde + H+ + NADH ⇌ Glycerol + NAD+  (cytosol)
   Genes: ERR1022354.contigs.RAST.CDS.2482 or ERR1022354.contigs.RAST.CDS.1681

5. alcohol dehydrogenase (butanol), EC 1.1.1.-
   butanol + NAD+ ⇌ Butanal + H+ + NADH  (cytosol)
   Genes: (ERR1022354.contigs.RAST.CDS.2224 or ERR1022354.contigs.RAST.CDS.1956 or ERR1022354.contigs.RAST.CDS.1348) and unknown gene

6. D-Lactate Dehydrogenase, EC 1.1.1.28
   D-lactate + NAD+ ⇌ H+ + NADH + Pyruvate  (cytosol)

7. pyruvate formate lyase, EC 2.3.1.54
   CoA + Pyruvate → Acetyl-CoA + Formate  (cytosol)
   Genes: (ERR1022354.contigs.RAST.CDS.2046 or ERR1022354.contigs.RAST.CDS.2963) or (ERR1022354.contigs.RAST.CDS.2045 or ERR1022354.contigs.RAST.CDS.2964)

8. Acetyl-CoA:carbon-dioxide ligase (ADP-forming), EC 6.4.1.2
   Acetyl-CoA + Carboxybiotin-carboxyl-carrier protein → Holocarboxylase (biotin covalent bound to Lys residue of apoC) + Malonyl-CoA  (cytosol)
   Genes: ERR1022354.contigs.RAST.CDS.2383 and (ERR1022354.contigs.RAST.CDS.2383 or ERR1022354.contigs.RAST.CDS.721)

9. Pyruvate-flavodoxin oxidoreductase (EC 1.2.7.-), EC 1.2.7.1
   Acetyl-CoA + CO2 + Reduced ferredoxin ⇌ CoA + Oxidized ferredoxin + H+ + Pyruvate  (cytosol)
   Genes: ERR1022354.contigs.RAST.CDS.3019

10. L-Lactate dehydrogenase, irreversible
   2 Ferricytochrome c + L-lactate → 2 Ferrocytochrome C + 2 H+ + Pyruvate  (cytosol)
   Genes: ERR1022354.contigs.RAST.CDS.1184 or ERR1022354.contigs.RAST.CDS.3376

11. L-Lactate dehydrogenase (ubiquinone), EC 1.1.2.3
   L-lactate + Ubiquinone-8 → Pyruvate + Ubiquinol-8  (cytosol)
   Genes: ERR1022354.contigs.RAST.CDS.3376 or ERR1022354.contigs.RAST.CDS.1184

12. L-Lactate dehydrogenase (menaquinone), EC 1.1.2.3
   L-lactate + Menaquinone 8 → Menaquinol 8 + Pyruvate  (cytosol)
   Genes: ERR1022354.contigs.RAST.CDS.3376 or ERR1022354.contigs.RAST.CDS.1184

13. Malic Enzyme (NADP), EC 1.1.1.40
   L-malate + NADP+ → CO2 + NADPH + Pyruvate  (cytosol)
   Genes: ERR1022354.contigs.RAST.CDS.1672

14. Methylglyoxal Synthase, EC 4.2.3.3
   Dihydroxyacetone phosphate → methylglyoxal + phosphate  (cytosol)
   Genes: ERR1022354.contigs.RAST.CDS.965

15. Lactoylglutathione Lyase, EC 4.4.1.5
   Reduced glutathione + methylglyoxal → (R)-S-lactoylglutathionate(1-)  (cytosol)
   Genes: ERR1022354.contigs.RAST.CDS.3149

Genes: ERR1022354.contigs.RAST.CDS.3131, ERR1022354.contigs.RAST.CDS.2383, ERR1022354.contigs.RAST.CDS.721, ERR1022354.contigs.RAST.CDS.495, ERR1022354.contigs.RAST.CDS.2482, ERR1022354.contigs.RAST.CDS.1681, ERR1022354.contigs.RAST.CDS.2224, ERR1022354.contigs.RAST.CDS.1956, ERR1022354.contigs.RAST.CDS.1348, ERR1022354.contigs.RAST.CDS.3149, ERR1022354.contigs.RAST.CDS.1184, ERR1022354.contigs.RAST.CDS.3376, ERR1022354.contigs.RAST.CDS.1672, ERR1022354.contigs.RAST.CDS.965, ERR1022354.contigs.RAST.CDS.2046, ERR1022354.contigs.RAST.CDS.2963, ERR1022354.contigs.RAST.CDS.2045, ERR1022354.contigs.RAST.CDS.2964, ERR1022354.contigs.RAST.CDS.3019, ERR1022354.contigs.RAST.CDS.135

Subsystem: Pyruvate metabolism